MapMan bin: 14 > 5 > 10 > 8
Species: Solanum tuberosum
Database: MapMan bin assignment (Mercator4 v7, UniTato)
Identifier: 14.5.10.8
Parent bin: RNA biosynthesis > DNA-binding transcriptional regulation > undefined DNA-binding domain

Genes assigned to this bin (3):
- Soltu.DM.05G006310
- Soltu.DM.11G016930
- Soltu.DM.11G026120
